Peroxisomal fatty acid beta-oxidation in Lodderomyces metapsilosis

Class: Lipid metabolism. Proteins placed by automatic annotation (unreviewed entries).

Member: acyl-CoA oxidase (EC 1.3.3.6). Genes: I9W82_001357 (A0A8H7ZHQ1), I9W82_001358 (A0A8H7ZIA6), I9W82_001359 (A0A8H7ZKQ3), I9W82_001360 (A0A8H7ZL49), I9W82_001361 (A0A8H7ZLQ6), I9W82_001362 (A0A8H7ZLS7), I9W82_001350 (A0A8H8DEE6)
  a 2,3-saturated acyl-CoA + O2 = a (2E)-enoyl-CoA + H2O2 [RHEA:38959]
